Translation factors in Alteracholeplasma palmae J233

Genome GCF_000968055.1 (Mycoplasmota); 10 of 21 orthologous groups present.

- TufA, Translation elongation factor EF-Tu, a GTPase (COG0050): BN854_RS06360 (WP_030003721.1, 394 aa)
- Pth, Peptidyl-tRNA hydrolase (COG0193; EC 3.1.1.29): BN854_RS00510 (WP_026654398.1, 189 aa)
- PrfA, Protein chain release factor RF1 (COG0216): BN854_RS06300 (WP_030003709.1, 352 aa)
- Efp, Translation elongation factor P (EF-P)/translation initiation factor 5A (eIF-5A) (COG0231): BN854_RS03665 (WP_026658806.1, 187 aa)
- Tsf, Translation elongation factor EF-Ts (COG0264): BN854_RS01415 (WP_026655661.1, 291 aa)
- InfC, Translation initiation factor IF-3 (COG0290): BN854_RS03910 (WP_026659139.1, 175 aa)
- InfA, Translation initiation factor IF-1 (COG0361): BN854_RS06685 (WP_030003787.1, 72 aa)
- FusA, Translation elongation factor EF-G, a GTPase (COG0480): BN854_RS06365 (WP_030003722.1, 689 aa)
- InfB, Translation initiation factor IF-2, a GTPase (COG0532): BN854_RS02320 (WP_026657055.1, 606 aa)
- PrfB, Protein chain release factor PrfB (COG1186): BN854_RS02370 (WP_026657130.1, 363 aa)
Not found in this genome: SUI1 (COG0023), SUI2 (COG1093), GCD2 (COG1184), eRF1 (COG1503), GCD7 (COG1601), TIF6 (COG1976), EFB1 (COG2092), SelB (COG3276), PrfC (COG4108), TEF1 (COG5256), GCD11 (COG5257)
